Organism: Bergeriella denitrificans. Proteins placed by automatic annotation (unreviewed entries).

Sub-pathway: AMP from IMP
Step 1 of 2: adenylosuccinate synthase (EC 6.3.4.4). Genes: purA (NCTC10295_01295, A0A378UJ58)
  IMP + L-aspartate + GTP = N(6)-(1,2-dicarboxyethyl)-AMP + GDP + phosphate + 2 H(+) [RHEA:15753]
Step 2 of 2: adenylosuccinate lyase (EC 4.3.2.2). Genes: purB (NCTC10295_01914, A0A378UKW0)
  N(6)-(1,2-dicarboxyethyl)-AMP = fumarate + AMP [RHEA:16853]
  (2S)-2-[5-amino-1-(5-phospho-beta-D-ribosyl)imidazole-4-carboxamido]succinate = 5-amino-1-(5-phospho-beta-D-ribosyl)imidazole-4-carboxamide + fumarate [RHEA:23920]

Pathway: AMP biosynthesis via de novo pathway (purine metabolism) in Bergeriella denitrificans.
